Organism: Lacipirellula limnantheis. Proteins placed by automatic annotation (unreviewed entries).

Sub-pathway: L-histidine from 5-phospho-alpha-D-ribose 1-diphosphate
Step 1 of 9: ATP phosphoribosyltransferase (EC 2.4.2.17). Genes: hisG (I41_12330, A0A517TUM8)
  1-(5-phospho-beta-D-ribosyl)-ATP + diphosphate = 5-phospho-alpha-D-ribose 1-diphosphate + ATP [RHEA:18473]
Step 2 of 9: phosphoribosyl-ATP diphosphatase (EC 3.6.1.31). Genes: hisE (I41_12340, A0A517TUM9)
  1-(5-phospho-beta-D-ribosyl)-ATP + H2O = 1-(5-phospho-beta-D-ribosyl)-5'-AMP + diphosphate + H(+) [RHEA:22828]
Step 3 of 9: phosphoribosyl-AMP cyclohydrolase (EC 3.5.4.19); phosphoribosyl-ATP diphosphatase (EC 3.6.1.31). Genes: hisI (I41_07300, A0A517TT67)
  1-(5-phospho-beta-D-ribosyl)-5'-AMP + H2O = 1-(5-phospho-beta-D-ribosyl)-5-[(5-phospho-beta-D-ribosylamino)methylideneamino]imidazole-4-carboxamide [RHEA:20049]
  1-(5-phospho-beta-D-ribosyl)-ATP + H2O = 1-(5-phospho-beta-D-ribosyl)-5'-AMP + diphosphate + H(+) [RHEA:22828]
Step 4 of 9: 1-(5-phosphoribosyl)-5-[(5-phosphoribosylamino)methylideneamino]imidazole-4-carboxamide isomerase (EC 5.3.1.16). Genes: hisA (I41_35680, A0A517U191)
  1-(5-phospho-beta-D-ribosyl)-5-[(5-phospho-beta-D-ribosylamino)methylideneamino]imidazole-4-carboxamide = 5-[(5-phospho-1-deoxy-D-ribulos-1-ylimino)methylamino]-1-(5-phospho-beta-D-ribosyl)imidazole-4-carboxamide [RHEA:15469]
Step 5 of 9: imidazole glycerol-phosphate synthase (EC 4.3.2.10). Genes: hisF (I41_45060, A0A517U3U8)
  5-[(5-phospho-1-deoxy-D-ribulos-1-ylimino)methylamino]-1-(5-phospho-beta-D-ribosyl)imidazole-4-carboxamide + L-glutamine = D-erythro-1-(imidazol-4-yl)glycerol 3-phosphate + 5-amino-1-(5-phospho-beta-D-ribosyl)imidazole-4-carboxamide + L-glutamate + H(+) [RHEA:24793]
Step 5 of 9: imidazole glycerol-phosphate synthase (EC 4.3.2.10); glutaminase (EC 3.5.1.2). Genes: hisH1 (I41_35690, A0A517U178)
  5-[(5-phospho-1-deoxy-D-ribulos-1-ylimino)methylamino]-1-(5-phospho-beta-D-ribosyl)imidazole-4-carboxamide + L-glutamine = D-erythro-1-(imidazol-4-yl)glycerol 3-phosphate + 5-amino-1-(5-phospho-beta-D-ribosyl)imidazole-4-carboxamide + L-glutamate + H(+) [RHEA:24793]
  L-glutamine + H2O = L-glutamate + NH4(+) [RHEA:15889]
Step 6 of 9: imidazoleglycerol-phosphate dehydratase (EC 4.2.1.19). Genes: hisB (I41_42040, A0A517U2Z8)
  D-erythro-1-(imidazol-4-yl)glycerol 3-phosphate = 3-(imidazol-4-yl)-2-oxopropyl phosphate + H2O [RHEA:11040]
Step 7 of 9: histidinol-phosphate transaminase (EC 2.6.1.9). Genes: hisC (I41_35060, A0A517U116)
  L-histidinol phosphate + 2-oxoglutarate = 3-(imidazol-4-yl)-2-oxopropyl phosphate + L-glutamate [RHEA:23744]
Step 8 of 9: histidinol-phosphatase (EC 3.1.3.15). Genes: hisN_1 (I41_31520, A0A517U002)
  L-histidinol phosphate + H2O = L-histidinol + phosphate [RHEA:14465]
Step 9 of 9: histidinol dehydrogenase (EC 1.1.1.23). Genes: hisD (I41_35070, A0A517U114)
  L-histidinol + 2 NAD(+) + H2O = L-histidine + 2 NADH + 3 H(+) [RHEA:20641]

Not placed at a step:
Member: histidine--tRNA ligase (EC 6.1.1.21). Genes: hisS (I41_52940, A0A517U5Z2)
  tRNA(His) + L-histidine + ATP = L-histidyl-tRNA(His) + AMP + diphosphate + H(+) [RHEA:17313]

Pathway: L-histidine biosynthesis (amino-acid biosynthesis) in Lacipirellula limnantheis.
